Organism: Trochodendron aralioides
Source: MapMan bin assignment (PLAZA 5.0)

Large subunit gamma (4):
TAR371G0396, TAR374G1447, TAR622G1265, TAR629G2238

Large subunit beta (2):
TAR625G0205, TAR381G1011

Medium subunit mu (3):
TAR374G0932 TAR622G1361 TAR629G1405

Small subunit sigma (2):
TAR625G0387, TAR381G1503

MapMan bin: Vesicle trafficking > post-Golgi trafficking > clathrin coated vesicle (CCV) machinery > AP-1 trans-Golgi network cargo adaptor complex
Identifier: 22.3.1.2
Parent bin: Vesicle trafficking > post-Golgi trafficking > clathrin coated vesicle (CCV) machinery
Child terms with annotated genes: Vesicle trafficking > post-Golgi trafficking > clathrin coated vesicle (CCV) machinery > AP-1 trans-Golgi network cargo adaptor complex > large subunit gamma (AP1G) (4); Vesicle trafficking > post-Golgi trafficking > clathrin coated vesicle (CCV) machinery > AP-1 trans-Golgi network cargo adaptor complex > large subunit beta (AP1/2B) (2); Vesicle trafficking > post-Golgi trafficking > clathrin coated vesicle (CCV) machinery > AP-1 trans-Golgi network cargo adaptor complex > medium subunit mu (AP1M) (3); Vesicle trafficking > post-Golgi trafficking > clathrin coated vesicle (CCV) machinery > AP-1 trans-Golgi network cargo adaptor complex > small subunit sigma (AP1S) (2)
